Piscirickettsia salmonis Psal-040

Carbohydrate-active enzymes of this genome, by CAZy family (locus or protein name [GenBank protein]).
Taxonomy ID: 1238
Lineage: cellular organisms; Bacteria; Pseudomonadati; Pseudomonadota; Gammaproteobacteria; Thiotrichales; Piscirickettsiaceae; Piscirickettsia
Glycoside Hydrolases (GH) in 12 proteins; GlycosylTransferases (GT) in 22 proteins; Carbohydrate Esterases (CE) in 2 proteins; Carbohydrate-Binding Modules (CBM) in 2 proteins

GH3
  Psal040_01161 (NagZ) [QGO37458.1]
  Psal040_00050 [QGO36376.1]
GH17
  Psal040_01263 [QGO37556.1]
GH23
  Psal040_01417 (SlT) [QGO37707.1]
GH23+CBM50+CBM50+CBM50+CBM50+CBM50
  Psal040_01500 (MltD) [QGO37789.1]
GH32
  Psal040_01033 (SacA) [QGO37330.1]
GH73
  Psal040_02089 (FlgJ) [QGO38360.1]
GH103
  Psal040_02873 (MltB) [QGO39119.1]
GHnc
  Psal040_01254 [QGO37548.1]
  Psal040_01818 [QGO38099.1]
  Psal040_01965 [QGO38243.1]
  Psal040_00706 [QGO37012.1]
GT2
  Psal040_00734 [QGO37040.1]
  Psal040_00735 (HyaD) [QGO37041.1]
  Psal040_00104 [QGO36427.1]
  Psal040_03177 [QGO39410.1]
  Psal040_02398 (ArnC) [QGO38663.1]
GT4
  Psal040_00107 [QGO36430.1]
  Psal040_00106 [QGO36429.1]
  Psal040_00459 (MfpsA) [QGO36771.1]
  Psal040_00462 [QGO36772.1]
GT9
  Psal040_00732 (RfaF) (fragment) [QGO37038.1]
  Psal040_00733 (RfaC) [QGO37039.1]
GT19
  Psal040_00793 (LpxB) [QGO37098.1]
GT28
  Psal040_00017 (MurG) [QGO36344.1]
GT30
  Psal040_00737 (WaaA) [QGO37043.1]
GT41
  Psal040_01209 [QGO37504.1]
  Psal040_01200 [QGO37495.1]
GT51
  Psal040_03141 (MrcA) [QGO39374.1]
  Psal040_03012 (MrcB) [QGO39254.1]
GT83
  Psal040_02401 (ArnT) [QGO38666.1]
GT119
  Psal040_00016 (FtsW) [QGO36343.1]
  Psal040_02874 (MrdB) [QGO39120.1]
GTnc
  Psal040_00477 (PseG) [QGO36787.1]
CE4
  Psal040_02865 [QGO39111.1]
CE11
  Psal040_00023 (LpxC) [QGO36350.1]
CBM50
  Psal040_01853 (AmiC) [QGO38133.1]